EMBL GEMs Chroococcidiopsis thermalis PCC 7203: Tyrosine, Tryptophan, and Phenylalanine Metabolism
Organism: Chroococcidiopsis thermalis PCC 7203
19 reactions and 33 genes.
The model file names no subsystems; reactions are grouped by the subsystem or pathway that their identifiers have in BiGG, VMH, KEGG or MetaCyc, so a group may be only a fragment of its pathway.

- D-Erythrose 4-phosphate + H2O + Phosphoenolpyruvate → 2-Dehydro-3-deoxy-D-arabino-heptonate 7-phosphate + Phosphate in the cytosol. 3-deoxy-D-arabino-heptulosonate 7-phosphate synthetase (EC 2.5.1.54), encoded by WP_015154125.1 or WP_015156619.1.
- 2-Dehydro-3-deoxy-D-arabino-heptonate 7-phosphate → 3-Dehydroquinate + Phosphate in the cytosol. 3-dehydroquinate synthase (EC 4.2.3.4), encoded by WP_015155140.1 or WP_015155923.1.
- 3-Dehydroquinate → 3-Dehydroshikimate + H2O in the cytosol. 3-dehydroquinate dehydratase, irreversible (EC 4.2.1.10), encoded by WP_015154802.1 or WP_015155087.1.
- 3-Dehydroshikimate + H+ + NADPH ⇌ NADP+ + Shikimate in the cytosol. Shikimate dehydrogenase (EC 1.1.1.282), encoded by WP_015154350.1.
- ATP + Shikimate → ADP + H+ + Shikimate 5-phosphate in the cytosol. Shikimate kinase (EC 2.7.1.71), encoded by WP_051033297.1.
- Phosphoenolpyruvate + Shikimate 5-phosphate ⇌ 5-O-(1-Carboxyvinyl)-3-phosphoshikimate + Phosphate in the cytosol. 3-phosphoshikimate 1-carboxyvinyltransferase (EC 2.5.1.19), encoded by WP_015153985.1.
- 5-O-(1-Carboxyvinyl)-3-phosphoshikimate → Chorismate + Phosphate in the cytosol. Chorismate synthase (EC 4.2.3.5), encoded by WP_015154605.1.
- Chorismate + L-Glutamine → Anthranilate + L-Glutamate + H+ + Pyruvate in the cytosol. Anthranilate synthase (EC 4.1.3.27), encoded by WP_015152388.1 or WP_015155642.1 or WP_015157461.1 or (WP_015153760.1 and WP_015157461.1) or (WP_015156675.1 and WP_015157461.1).
- Anthranilate + 5-Phospho-alpha-D-ribose 1-diphosphate → Diphosphate + N-(5-Phospho-D-ribosyl)anthranilate in the cytosol. Anthranilate phosphoribosyltransferase (EC 2.4.2.18), encoded by WP_015153940.1 or WP_015155158.1 or WP_015155642.1 or WP_015157461.1.
- N-(5-Phospho-D-ribosyl)anthranilate → 1-(2-Carboxyphenylamino)-1-deoxy-D-ribulose 5-phosphate in the cytosol. Phosphoribosylanthranilate isomerase (irreversible) (EC 5.3.1.24), encoded by WP_015153485.1.
- 1-(2-Carboxyphenylamino)-1-deoxy-D-ribulose 5-phosphate + H+ → C'-(3-Indolyl)-glycerol 3-phosphate + CO2 + H2O in the cytosol. Indole-3-glycerol-phosphate synthase (EC 4.1.1.48), encoded by WP_015154895.1.
- C'-(3-Indolyl)-glycerol 3-phosphate + L-Serine → Glyceraldehyde 3-phosphate + H2O + L-Tryptophan in the cytosol. Tryptophan synthase (indoleglycerol phosphate) (EC 4.2.1.20), encoded by WP_015156780.1 and WP_041462867.1.
- 2-Oxoglutarate + L-Phenylalanine ⇌ L-Glutamate + Phenylpyruvate in the cytosol. Phenylalanine transaminase (EC 2.6.1.9), encoded by WP_015153370.1 or WP_015154077.1 or WP_015154454.1 or WP_015154933.1 or WP_015156008.1 or WP_015156097.1 or WP_015156868.1 or WP_015157140.1.
- 2-Oxoglutarate + L-Tyrosine ⇌ 3-(4-Hydroxyphenyl)pyruvate + L-Glutamate in the cytosol. Tyrosine transaminase (EC 2.6.1.1, 2.6.1.5, 2.6.1.57), encoded by WP_015153370.1 or WP_015154077.1 or WP_015154454.1 or WP_015154933.1 or WP_015156008.1 or WP_015156097.1 or WP_015156868.1 or WP_015157140.1.
- CoA + Phenylpyruvate + Ferredoxin (oxidized form 4:2) ⇌ CO2 + H+ + Phenylacetyl-CoA + Ferredoxin (reduced form 4:2) in the cytosol. Indolepyruvate ferredoxin oxidoreductase (phenylpyvurate), no gene assigned.
- CoA + Indolepyruvate + Ferredoxin (oxidized form 4:2) ⇌ CO2 + H+ + Ferredoxin (reduced form 4:2) + S-2-(indol-3-yl)acetyl-CoA in the cytosol. Indolepyruvate ferredoxin oxidoreductase, no gene assigned.
- Chorismate → Prephenate in the cytosol. Chorismate mutase (EC 5.4.99.5), encoded by WP_015153998.1 or WP_015155138.1.
- NAD+ + Prephenate → 3-(4-Hydroxyphenyl)pyruvate + CO2 + NADH in the cytosol. Prephenate dehydrogenase (EC 1.3.1.12), encoded by WP_015152706.1 or WP_015155138.1.
- H+ + Prephenate → CO2 + H2O + Phenylpyruvate in the cytosol. Prephenate dehydratase (EC 4.2.1.91), encoded by WP_015156307.1.